Purine catabolism in Bulleidia extructa W1219
Subsystem of AGORA2 Bulleidia extructa W1219, a genome-scale metabolic model of Bulleidia extructa W1219, version 2.01. It holds 11 reactions and 11 genes.

- Adenosine + H2O + H+ → Inosine + Ammonium in the cytosol. Adenosine Deaminase (EC 3.5.4.4), encoded by g.2936.peg.475 or g.2936.peg.249.
- Inosine + phosphate ⇌ Hypoxanthine + alpha-D-Ribose 1-phosphate in the cytosol. Purine-Nucleoside Phosphorylase (Inosine) (EC 2.4.2.1, 2.4.2.15), encoded by g.2936.peg.617 or g.2936.peg.277.
- Deoxyinosine + phosphate ⇌ 2-Deoxy-D-ribose 1-phosphate + Hypoxanthine in the cytosol. Purine-Nucleoside Phosphorylase (Deoxyinosine) (EC 2.4.2.1, 2.4.2.4), encoded by g.2936.peg.617 or g.2936.peg.277.
- 2-deoxyadenosine + phosphate ⇌ 2-Deoxy-D-ribose 1-phosphate + Adenine in the cytosol. Purine-Nucleoside Phosphorylase (Deoxyadenosine) (EC 2.4.2.1), encoded by g.2936.peg.617 or g.2936.peg.277.
- Deoxyguanosine + phosphate ⇌ 2-Deoxy-D-ribose 1-phosphate + Guanine in the cytosol. Purine-Nucleoside Phosphorylase (Deoxyguanosine) (EC 2.4.2.1, 2.4.2.4), encoded by g.2936.peg.617 or g.2936.peg.277.
- Guanine + H2O + H+ → Ammonium + Xanthine in the cytosol. Guanine Deaminase (EC 3.5.4.3), encoded by g.2936.peg.475 or g.2936.peg.249.
- 5-Phospho-alpha-D-ribose 1-diphosphate + Xanthine → Diphosphate + Xanthosine 5-phosphate in the cytosol. xanthine phosphoribosyltransferase (EC 2.4.2.22, 2.4.2.8), encoded by 679192.3.316.peg.
- Diphosphate + Xanthosine 5-phosphate ⇌ 5-Phospho-alpha-D-ribose 1-diphosphate + Xanthine in the cytosol. Xanthine phosphoribosyltransferase, reversible (EC 2.4.2.22, 2.4.2.8), encoded by g.2936.peg.782 or g.2936.peg.238.
- Guanosine + phosphate ⇌ Guanine + alpha-D-Ribose 1-phosphate in the cytosol. Purine-Nucleoside Phosphorylase (Guanosine) (EC 2.4.2.1, 2.4.2.15), encoded by g.2936.peg.277 or g.2936.peg.617.
- Adenosine + H2O → Adenine + D-ribose in the cytosol. adenosine hydrolase (EC 3.2.2.8), encoded by (g.2936.peg.642 or g.2936.peg.920) or g.2936.peg.295.
- H2O + IMP → Inosine + phosphate in the cytosol. 5-Nucleotidase (IMP) (EC 3.1.3.5, 3.1.3.99), encoded by g.2936.peg.624.